Organism: Natronobacterium gregoryi SP2, genome GCF_000230715.2 (Euryarchaeota); 6 of 16 orthologous groups of one pathway present.

- RsmA, 16S rRNA A1518 and A1519 N6-dimethyltransferase RsmA/KsgA/DIM1 (COG0030; EC 2.1.1.182): NATGR_RS10480 (WP_005575691.1, 280 aa)
  adenosine(1518)/adenosine(1519) in 16S rRNA + 4 S-adenosyl-L-methionine = N(6)-dimethyladenosine(1518)/N(6)-dimethyladenosine(1519) in 16S rRNA + 4 S-adenosyl-L-homocysteine + 4 H(+)
- RsmB, 16S rRNA C967 or C1407 C5-methylase, RsmB/RsmF family (COG0144; EC 2.1.1.176): NATGR_RS17510 (WP_005575833.1, 302 aa)
  cytidine(967) in 16S rRNA + S-adenosyl-L-methionine = 5-methylcytidine(967) in 16S rRNA + S-adenosyl-L-homocysteine + H(+)
- Nop10, rRNA maturation protein Nop10 (COG2260): NATGR_RS03790 (WP_005581376.1, 59 aa)
- Tsr3, rRNA processing protein Tsr3, pseudoU aminocarboxypropyltransferase (COG2042; EC 2.5.1.-): NATGR_RS05550 (WP_005580652.1, 170 aa)
- GAR1, rRNA processing protein Gar1 (COG3277): NATGR_RS18525 (WP_005579751.1, 80 aa)
- RlmE, 16S rRNA U1369 methylase RlmE/FtsJ (COG0293): NATGR_RS07250 (WP_005578870.1, 260 aa)
Not found in this genome: RsmC (COG2813), RsmD (COG0742), RsmE (COG1385), RsmG (COG0357), RmsH (COG0275), RsmI (COG0313), RimM (COG0806), RsuA (COG1187), IMP4 (COG2136), YbeY (COG0319)

Pathway or system: 16S rRNA modification.
